Central Metabolism in Streptomyces sparsogenes ATCC 25498
Subsystem of EMBL GEMs Streptomyces sparsogenes ATCC 25498, a genome-scale metabolic model of Streptomyces sparsogenes ATCC 25498. It holds 6 reactions and 10 genes.
The model file names no subsystems; reactions are grouped by the subsystem or pathway that their identifiers have in BiGG, VMH, KEGG or MetaCyc, so a group may be only a fragment of its pathway.

- Menaquinone 8 [cytosol] + Succinate [cytosol] + 2 H+ [periplasm] → Fumarate [cytosol] + 2 H+ [cytosol] + Menaquinol 8 [cytosol]. Fumarate reductase / succinate dehydrogenase (irreversible) (periplasmic, membrane potential dissipating), encoded by WP_065959458.1 and WP_065959459.1 and WP_065959503.1.
- FAD + Glycerol 3-phosphate → Dihydroxyacetone phosphate + FADH2 in the cytosol. Glycerol-3-phosphate dehydrogenase (FAD) (EC 1.1.99.5), encoded by WP_065968307.1.
- H+ + NADPH + Succinic semialdehyde ⇌ Gamma-hydroxybutyrate + NADP+ in the cytosol. Gamma-hydroxybutyrate dehydrogenase (NADPH) (EC 1.1.1.-, 1.1.1.), encoded by WP_065961613.1.
- Butanoyl-CoA ⇌ Isobutyryl-CoA in the cytosol. Isobutyryl-CoA mutase (EC 5.4.99.13), encoded by WP_065960656.1 and WP_065960779.1.
- Myo-Inositol + NAD+ → H+ + NADH + 2-Inosose in the cytosol. Inositol 2-dehydrogenase (EC 1.1.1.18), encoded by WP_065966419.1 or WP_065967720.1.
- ATP + Phosphate + Pyruvate → AMP + H+ + Phosphoenolpyruvate + Diphosphate in the cytosol. Pyruvate,phosphate dikinase. (EC 2.7.9.1), encoded by WP_065959097.1.

Genes: WP_065959458.1, WP_065959459.1, WP_065959503.1, WP_065968307.1, WP_065961613.1, WP_065960656.1, WP_065960779.1, WP_065966419.1, WP_065967720.1, WP_065959097.1